Pentose phosphate pathway in Vibrio genomosp. F6 str. FF-238

Class: Carbohydrate degradation. Proteins placed by automatic annotation (unreviewed entries).

Sub-pathway: D-ribose 5-phosphate from D-ribulose 5-phosphate (non-oxidative stage)
Step 1 of 1: ribose-5-phosphate isomerase (EC 5.3.1.6). Genes: rpiA (A130_15145, A0A1E5D0N0)
  aldehydo-D-ribose 5-phosphate = D-ribulose 5-phosphate [RHEA:14657]

Sub-pathway: D-glyceraldehyde 3-phosphate and beta-D-fructose 6-phosphate from D-ribose 5-phosphate and D-xylulose 5-phosphate (non-oxidative stage)
Step 2 of 3: transaldolase (EC 2.2.1.2). Genes: tal (A130_09045, A0A1E5CMV8)
  D-sedoheptulose 7-phosphate + D-glyceraldehyde 3-phosphate = D-erythrose 4-phosphate + beta-D-fructose 6-phosphate [RHEA:17053]
